Pyruvate oxidation in Anaerostipes hadrus BPB5

Genome GCF_001998765.1 (Clostridia); 5 of 10 orthologous groups present.

- PorA, Pyruvate:ferredoxin oxidoreductase or related 2-oxoacid:ferredoxin oxidoreductase, alpha subunit (COG0674; EC 1.2.7.1): DO83_RS08870 (WP_077326593.1, 1173 aa), DO83_RS15490 (WP_077327618.1, 392 aa)
- PorB, Pyruvate:ferredoxin oxidoreductase or related 2-oxoacid:ferredoxin oxidoreductase, beta subunit (COG1013; EC 1.2.7.1): DO83_RS08870 (WP_077326593.1, 1173 aa), DO83_RS15495 (WP_040343798.1, 305 aa)
- PorG, Pyruvate:ferredoxin oxidoreductase or related 2-oxoacid:ferredoxin oxidoreductase, gamma subunit (COG1014; EC 1.2.7.1): DO83_RS08870 (WP_077326593.1, 1173 aa), DO83_RS15480 (WP_015530502.1, 193 aa)
- PorD, Pyruvate:ferredoxin oxidoreductase or related 2-oxoacid:ferredoxin oxidoreductase, delta subunit (COG1144; EC 1.2.7.1): DO83_RS05175 (WP_077325946.1, 418 aa), DO83_RS15485 (WP_008390805.1, 100 aa)
- PflD, Pyruvate-formate lyase (COG1882; EC 2.3.1.54): DO83_RS00885 (WP_009204564.1, 804 aa), DO83_RS09710 (WP_077326655.1, 784 aa), DO83_RS12810 (WP_077327067.1, 750 aa), DO83_RS13945 (WP_009203400.1, 826 aa), DO83_RS15410 (WP_077327589.1, 743 aa)
Not found in this genome: AcoB (COG0022), AceF (COG0508), AcoA (COG1071), AceE (COG2609), PDC1 (COG3961)
